atrial natriuretic peptide signaling pathway
Chlorocebus sabaeus, Rat Genome Database Pathway Ontology annotations

Atrial natriuretic peptide hormone pathway plays important roles in the regulation of body fluid volume and blood pressure.

Identifier: PW:0000471
Parent terms: is a natriuretic peptide signaling pathway
Evidence codes: ISO sequence orthology

Genes annotated directly (2):
- CORIN (corin, serine peptidase): ISO PMID:17485366
- NPPA (natriuretic peptide A): ISO PMID:12608696; ISO PMID:15758553
